# Pantothenate and CoA biosynthesis - Aequorivita marisscotiae
KEGG pathway aequ00770
Organism: Aequorivita marisscotiae (Prokaryotes > Bacteria > Bacteroidota > Aequorivita)
Genes are placed on KEGG's reference pathway by orthology. The organism may not use every step.
Only part of this genome's gene assignments is listed here.
Class: Metabolism > Metabolism of cofactors and vitamins

## Pantothenate biosynthesis, valine/L-aspartate => pantothenate (module M00119, partly present)
(1) L-Valine <=> 3-Methyl-2-oxobutanoic acid. L-Valine + 2-Oxoglutarate <=> 3-Methyl-2-oxobutanoic acid + L-Glutamate (R01214, EC 2.6.1.42). Catalysed by branched-chain amino acid aminotransferase: QCQ61_08270.
(2) 3-Methyl-2-oxobutanoic acid => 2-Dehydropantoate. 5,10-Methylenetetrahydrofolate + 3-Methyl-2-oxobutanoic acid + H2O <=> Tetrahydrofolate + 2-Dehydropantoate (R01226, EC 2.1.2.11). Catalysed by 3-methyl-2-oxobutanoate hydroxymethyltransferase: panB (QCQ61_11490).
(3) 2-Dehydropantoate <=> (R)-Pantoate. Reaction R02472.
(4) New starting compound: L-Aspartate => beta-Alanine. Reaction R00489.
(5) (R)-Pantoate + beta-Alanine => Pantothenate. ATP + (R)-Pantoate + beta-Alanine <=> AMP + Diphosphate + Pantothenate (R02473, EC 6.3.2.1). Catalysed by pantoate--beta-alanine ligase: panC (QCQ61_03615).

## Further reactions
- Pantetheine 4'-phosphate <=> Dephospho-CoA. ATP + Pantetheine 4'-phosphate <=> Diphosphate + Dephospho-CoA (R03035, EC 2.7.7.3). Catalysed by pantetheine-phosphate adenylyltransferase: coaD (QCQ61_07025).
- Dephospho-CoA => CoA. ATP + Dephospho-CoA <=> ADP + CoA (R00130, EC 2.7.1.24). Catalysed by dephospho-CoA kinase: coaE (QCQ61_15375).
- Pyruvate => (S)-2-Acetolactate. (S)-2-Acetolactate + CO2 <=> 2 Pyruvate (R00226, EC 2.2.1.6). Catalysed by acetolactate synthase I/II/III large subunit: ilvB (QCQ61_07355); acetolactate synthase I/III small subunit: ilvN (QCQ61_07350).
- (S)-2-Acetolactate => (R)-2,3-Dihydroxy-3-methylbutanoate. (R)-2,3-Dihydroxy-3-methylbutanoate + NADP+ <=> (S)-2-Acetolactate + NADPH + H+ (R04439, EC 1.1.1.86). Catalysed by ketol-acid reductoisomerase: ilvC (QCQ61_07345).
- (R)-2,3-Dihydroxy-3-methylbutanoate => 3-Methyl-2-oxobutanoic acid. (R)-2,3-Dihydroxy-3-methylbutanoate <=> 3-Methyl-2-oxobutanoic acid + H2O (R04441, EC 4.2.1.9). Catalysed by dihydroxy-acid dehydratase: ilvD (QCQ61_07360).

## Modules complete in this genome
- Valine/isoleucine biosynthesis, pyruvate => valine / 2-oxobutanoate => isoleucine (M00019)
- Coenzyme A biosynthesis, pantothenate => CoA (M00120)
